L-kynurenine degradation in Serilophus lunatus

Class: Amino-acid degradation. Proteins placed by automatic annotation (unreviewed entries).

Sub-pathway: kynurenate from L-kynurenine
Step 1 of 2: kynurenine--oxoglutarate transaminase (EC 2.6.1.7); cysteine-S-conjugate beta-lyase (EC 4.4.1.13); kynurenine--glyoxylate transaminase (EC 2.6.1.63). Genes: Kyat3 (SERLUN_R12609, A0A7L1DPR8)
  L-kynurenine + 2-oxoglutarate = kynurenate + L-glutamate + H2O [RHEA:65560]
  an S-substituted L-cysteine + H2O = a thiol + pyruvate + NH4(+) [RHEA:18121]
  L-kynurenine + glyoxylate = kynurenate + glycine + H2O [RHEA:65896]
  3-hydroxy-L-kynurenine + glyoxylate = xanthurenate + glycine + H2O [RHEA:65900]
